Quorum sensing - Lysobacter gummosus
KEGG pathway lgu02024
Organism: Lysobacter gummosus (Prokaryotes > Bacteria > other Gammaproteobacteria > Lysobacter)
The steps and any description are KEGG's general ones. This genome's genes are matched to them by orthology.
Class: Cellular Processes > Cellular community - prokaryotes

## Interactions and regulation (reference wiring, genes placed by orthology)
* Key: -> activation, -| inhibition, => induced expression, =| repressed expression, --- binding, -+- dissociation, ..> indirect effect, -/- lost interaction, ... state change.
* fadD is linked to rpfC via cis-11-Methyl-2-dodecenoic acid
* rpfC -> LG3211_2338 [rpfG] (phosphorylation)
* LG3211_2340 [rpfF] is linked to rpfC via cis-11-Methyl-2-dodecenoic acid
* crp/LG3211_0688 [crp]/LG3211_3711 [crp] => zur

## Genes
* hfq (LG3211_1535): RNA chaperone Hfq [K03666]
* trpE (LG3211_4224): anthranilate synthase component I [K01657; EC 4.1.3.27]
* trpG (LG3211_4220): anthranilate synthase component II [K01658; EC 4.1.3.27]
* LG3211_0647: glycosyl transferase 2 family protein [K12990; EC 2.4.1.-]
* LG3211_3951: glycosyl transferase 2 family protein [K12990; EC 2.4.1.-]
* LG3211_3736: 3-deoxy-7-phosphoheptulonate synthase [K01626; EC 2.5.1.54]
* LG3211_3189: response regulator [K07667]
* LG3211_0301: pectate lyase family protein [K01728; EC 4.2.2.2]
* LG3211_2340: enoyl-CoA hydratase/isomerase family protein [K13816]
* LG3211_0023: thermolysin metallopeptidase, catalytic domain protein [K20273]
* LG3211_1488: thermolysin metallopeptidase, catalytic domain protein [K20273]
* LG3211_1490: thermolysin metallopeptidase, catalytic domain protein [K20273]
* LG3211_5302: thermolysin metallopeptidase, catalytic domain protein [K20273]
* LG3211_4773: hypothetical protein [K20277]
* fadD (LG3211_2341): fadD [K01897; EC 6.2.1.3]
* rpfC (LG3211_2339): sensory/regulatory protein rpfC [K10715; EC 2.7.13.3]
* LG3211_2338: response regulator [K13815]
* LG3211_0688: cyclic nucleotide-binding domain protein [K10914]
* LG3211_3711: cyclic nucleotide-binding domain protein [K10914]
* crp (LG3211_4210): CRP transcriptional dual regulator [K10914]
* zur (LG3211_1381): zur transcriptional repressor [K09823]
* ribD (LG3211_4100): riboflavin biosynthesis protein RibD [K11752; EC 3.5.4.26, 1.1.1.193]
* LG3211_0660: putative efflux pump outer membrane protein ttgC [K18139]
* LG3211_2445: efflux transporter, outer membrane factor (OMF) lipo, NodT family protein [K18139]
* LG3211_3236: efflux transporter, outer membrane factor (OMF) lipo, NodT family protein [K18139]
* LG3211_5320: efflux transporter, outer membrane factor (OMF) lipo, NodT family protein [K18139]
* LG3211_0534: bacterial extracellular solute-binding, 5 Middle family protein [K15580]
* oppB (LG3211_0532): oppB [K15581]
* LG3211_5070: binding-protein-dependent transport system inner membrane component family protein [K15582]
* nikE (LG3211_5069): nickel import ATP-binding protein NikE [K10823, K15583]
* yidC (LG3211_5378): membrane protein insertase, YidC/Oxa1 family, N-terminal domain [K03217]
* LG3211_2491: trypsin family protein [K01318; EC 3.4.21.19]
* LG3211_0196: subtilase family protein [K14645; EC 3.4.21.-]
* LG3211_0891: subtilase family protein [K14645; EC 3.4.21.-]
* LG3211_2462: subtilase family protein [K14645; EC 3.4.21.-]
* apr (LG3211_2629): subtilisin amylosacchariticus [K14645; EC 3.4.21.-]
* LG3211_3016: subtilase family protein [K14645; EC 3.4.21.-]
* LG3211_3263: subtilase family protein [K14645; EC 3.4.21.-]
* LG3211_3827: subtilase family protein [K14645; EC 3.4.21.-]
* bprV (LG3211_3829): extracellular basic protease [K14645; EC 3.4.21.-]
* bprV (LG3211_3832): extracellular basic protease [K14645; EC 3.4.21.-]
* secE (LG3211_3777): preprotein translocase, SecE subunit [K03073]
* secG (LG3211_2197): preprotein translocase, SecG subunit [K03075]
* secY (LG3211_3743): preprotein translocase, SecY subunit [K03076]
* yajC (LG3211_3455): preprotein translocase, YajC subunit [K03210]
* secA (LG3211_4066): preprotein translocase, SecA subunit [K03070; EC 7.4.2.8]
* ftsY (LG3211_3477): signal recognition particle-docking protein FtsY [K03110]
* secB (LG3211_0340): protein-export chaperone SecB [K03071]
* ffh (LG3211_3232): signal recognition particle protein [K03106; EC 3.6.5.4]
* LG3211_1573: phospholipase C, phosphocholine-specific [K01114; EC 3.1.4.3]
* LG3211_1969: phospholipase C, phosphocholine-specific [K01114; EC 3.1.4.3]
